Pathway: Carbon fixation in photosynthetic organisms - Halorussus salilacus
KEGG pathway hayc00710
Organism: Halorussus salilacus (Prokaryotes > Archaea > Methanobacteriota > Halorussus)
The steps and any description are KEGG's general ones. This genome's genes are matched to them by orthology.
Class: Metabolism > Energy metabolism

[CAM (Crassulacean acid metabolism), dark (module M00168, complete in this genome)]
1) Phosphoenolpyruvate + CO2 => Oxaloacetate. Orthophosphate + Oxaloacetate <=> H2O + Phosphoenolpyruvate + CO2 (R00345, EC 4.1.1.31). Catalysed by phosphoenolpyruvate carboxylase: ppc (NGM10_10955).
2) Oxaloacetate => (S)-Malate. (S)-Malate + NAD+ <=> Oxaloacetate + NADH + H+ (R00342, EC 1.1.1.37). Catalysed by malate dehydrogenase: NGM10_08560.

[Further reactions]
- 3-Phospho-D-glycerate => 3-Phospho-D-glyceroyl phosphate. ATP + 3-Phospho-D-glycerate <=> ADP + 3-Phospho-D-glyceroyl phosphate (R01512, EC 2.7.2.3). Catalysed by phosphoglycerate kinase: pgk (NGM10_15600).
- 3-Phospho-D-glyceroyl phosphate => D-Glyceraldehyde 3-phosphate. D-Glyceraldehyde 3-phosphate + Orthophosphate + NAD+ <=> 3-Phospho-D-glyceroyl phosphate + NADH + H+ (R01061, EC 1.2.1.59). Catalysed by glyceraldehyde-3-phosphate dehydrogenase (NAD(P)+) (phosphorylating): NGM10_06565.
- 3-Phospho-D-glyceroyl phosphate => D-Glyceraldehyde 3-phosphate. D-Glyceraldehyde 3-phosphate + Orthophosphate + NADP+ <=> 3-Phospho-D-glyceroyl phosphate + NADPH + H+ (R01063, EC 1.2.1.59). Catalysed by glyceraldehyde-3-phosphate dehydrogenase (NAD(P)+) (phosphorylating): NGM10_06565.
- D-Glyceraldehyde 3-phosphate <=> Glycerone phosphate (R01015, EC 5.3.1.1). Catalysed by triosephosphate isomerase (TIM): tpiA (NGM10_00850).
- D-Glyceraldehyde 3-phosphate + Glycerone phosphate => D-Fructose 1,6-bisphosphate. D-Fructose 1,6-bisphosphate <=> Glycerone phosphate + D-Glyceraldehyde 3-phosphate (R01068, EC 4.1.2.13). Catalysed by fructose-bisphosphate aldolase, class I: NGM10_00615.
- D-Fructose 1,6-bisphosphate => D-Fructose 6-phosphate. D-Fructose 1,6-bisphosphate + H2O <=> D-Fructose 6-phosphate + Orthophosphate (R00762, EC 3.1.3.11). Catalysed by fructose-1,6-bisphosphatase I: NGM10_00620.
- D-Erythrose 4-phosphate + Glycerone phosphate => Sedoheptulose 1,7-bisphosphate. Sedoheptulose 1,7-bisphosphate <=> Glycerone phosphate + D-Erythrose 4-phosphate (R01829, EC 4.1.2.13). Catalysed by fructose-bisphosphate aldolase, class I: NGM10_00615.
- D-Ribose 5-phosphate <=> D-Ribulose 5-phosphate (R01056, EC 5.3.1.6). Catalysed by ribose 5-phosphate isomerase A: rpiA (NGM10_07550).
- Oxaloacetate => Phosphoenolpyruvate. ATP + Oxaloacetate <=> ADP + Phosphoenolpyruvate + CO2 (R00341, EC 4.1.1.49). Catalysed by phosphoenolpyruvate carboxykinase (ATP): NGM10_01265.
- (S)-Malate <=> Pyruvate + CO2. (S)-Malate + NADP+ <=> Pyruvate + CO2 + NADPH + H+ (R00216, EC 1.1.1.40). Catalysed by malate dehydrogenase (oxaloacetate-decarboxylating)(NADP+): NGM10_13255.

[Modules complete in this genome]
- CAM (Crassulacean acid metabolism), dark (M00168)
